Fatty acid beta-oxidation in Xanthomonas cerealis pv. cerealis

Class: Lipid metabolism. Proteins placed by automatic annotation (unreviewed entries).

Member: long-chain-acyl-CoA dehydrogenase (EC 1.3.8.8); medium-chain acyl-CoA dehydrogenase (EC 1.3.8.7). Genes: E4A48_03010 (A0A514EA19)
  a long-chain 2,3-saturated fatty acyl-CoA + oxidized [electron-transfer flavoprotein] + H(+) = a long-chain (2E)-enoyl-CoA + reduced [electron-transfer flavoprotein] [RHEA:17721]
  a medium-chain 2,3-saturated fatty acyl-CoA + oxidized [electron-transfer flavoprotein] + H(+) = a medium-chain (2E)-enoyl-CoA + reduced [electron-transfer flavoprotein] [RHEA:14477]
Member: 3-hydroxyacyl-CoA dehydrogenase (EC 1.1.1.35). Genes: E4A48_06310 (A0A514EC66), E4A48_11435 (A0A514EE31)
  a (3S)-3-hydroxyacyl-CoA + NAD(+) = a 3-oxoacyl-CoA + NADH + H(+) [RHEA:22432]
